One subsystem of Path2Models BMID000000142508, a genome-scale metabolic model of Candida orthopsilosis (strain 90-125): 9 reactions and 6 genes.
The model assigns no subsystems; reactions are grouped by the KEGG pathway of their KEGG reaction, so a group may be only a fragment of its pathway. Arrows are two-way because the pipeline did not curate directions.

1. R04360, EC 1.1.1.101
   H(+) + NADPH + O-alkylglycerone phosphate <-> NADP(+) + 1-alkyl-sn-glycerol 3-phosphate  (intracellular)
   Genes: AYR1
   KEGG R04360

2. 1-Alkyl-2-acetyl-sn-glycero-3-phosphocholine acetohydrolase, EC 3.1.1.47
   H(+) + 1-alkyl-sn-glycero-3-phosphocholine + acetate <-> 1-alkyl-2-acetyl-sn-glycero-3-phosphocholine + H2O  (intracellular)
   Genes: CORT_0D06840 or LPT1
   KEGG R04452

3. Acetyl-CoA:1-alkyl-sn-glycero-3-phosphocholine 2-O-acetyltransferase, EC 2.3.1.67
   1-alkyl-sn-glycero-3-phosphocholine + acetyl-CoA(4-) <-> CoA + 1-alkyl-2-acetyl-sn-glycero-3-phosphocholine  (intracellular)
   Genes: LPT1 or CORT_0D06840
   KEGG R03437

4. Plasmanylcholine 2-acylhydrolase, EC 3.1.1.4
   1-alkyl-sn-glycero-3-phosphocholine + fatty acid anion <-> 2-acyl-1-alkyl-sn-glycero-3-phosphocholine + H2O  (intracellular)
   Genes: CORT_0D06530
   KEGG R07387

5. Acyl-CoA:1-alkyl-sn-glycero-3-phosphocholine O-acyltransferase, EC 2.3.1.23, 2.3.1.63
   1-alkyl-sn-glycero-3-phosphocholine + acyl-CoA <-> CoA + 2-acyl-1-alkyl-sn-glycero-3-phosphocholine  (intracellular)
   Genes: CORT_0D06530
   KEGG R03438

6. 1-Alkyl-2-acyl-sn-glycero-3-phosphate phosphohydrolase, EC 3.1.3.4
   H2O + 2-Acyl-1-alkyl-sn-glycero-3-phosphate <-> 2 H(+) + phosphate + 1-alkyl-2-acyl-sn-glycerol  (intracellular)
   Genes: SMP2
   KEGG R04162

7. Plasmenylethanolamine 2-acylhydrolase, EC 3.1.1.4
   1-(alk-1-enyl)-sn-glycero-3-phosphoethanolamine + fatty acid anion <-> 1-(alk-1-enyl)-2-acyl-sn-glycero-3-phosphoethanolamine + H2O  (intracellular)
   Genes: CORT_0D06530
   KEGG R07379

8. R07385, EC 3.1.4.4
   H(+) + 1-(alk-1-enyl)-2-acyl-sn-glycero-3-phosphoethanolamine + H2O <-> ethanolamine + 2-Acyl-1-(1-alkenyl)-sn-glycero-3-phosphate  (intracellular)
   Genes: PLD1
   KEGG R07385

9. Acyl-CoA:1-alkenylglycerophosphoethanolamine O-acyltransferase, EC 2.3.1.121
   CoA + 1-(alk-1-enyl)-2-acyl-sn-glycero-3-phosphoethanolamine <-> acyl-CoA + 1-(alk-1-enyl)-sn-glycero-3-phosphoethanolamine  (intracellular)
   Genes: CORT_0D06530
   KEGG R04413

Subsystem: Ether lipid metabolism